A KEGG organism pathway
Organism: Hydrogenophaga crassostreae (Prokaryotes > Bacteria > Betaproteobacteria > Hydrogenophaga)
Projected from a reference pathway through KEGG orthologs, so not all of it need apply to this organism.
Only part of this genome's gene assignments is listed here.

[Reactions]
* L-Selenocysteine => L-Alanine + Hydrogen selenide. L-Selenocysteine + Reduced acceptor <=> Hydrogen selenide + L-Alanine + Acceptor (R03599, EC 4.4.1.16). Catalysed by cysteine desulfurase / selenocysteine lyase: LPB072_17840.
* Hydrogen selenide => Selenophosphoric acid. ATP + Hydrogen selenide + H2O <=> AMP + Selenophosphoric acid + Orthophosphate (R03595, EC 2.7.9.3). Catalysed by selenide, water dikinase: LPB072_17755.
* L-Seryl-tRNA(Sec) + Selenophosphoric acid => L-Selenocysteinyl-tRNA(Sec). L-Seryl-tRNA(Sec) + Selenophosphoric acid <=> L-Selenocysteinyl-tRNA(Sec) + Orthophosphate (R08219, EC 2.9.1.1). Catalysed by L-seryl-tRNA(Ser) seleniumtransferase: LPB072_18940.
* Selenate => Adenylyl selenate. ATP + Selenate <=> Diphosphate + Adenylyl selenate (R04929, EC 2.7.7.4). Catalysed by sulfate adenylyltransferase subunit 1: LPB072_10235; sulfate adenylyltransferase subunit 2: LPB072_10240.
* L-Selenocystathionine => Selenohomocysteine. L-Selenocystathionine + H2O <=> Selenohomocysteine + Ammonia + Pyruvate (R04941, EC 4.4.1.13). Catalysed by cysteine-S-conjugate beta-lyase: LPB072_10835.
* Selenohomocysteine => L-Selenomethionine. Selenohomocysteine + 5-Methyltetrahydropteroyltri-L-glutamate <=> L-Selenomethionine + Tetrahydropteroyltri-L-glutamate (R09365, EC 2.1.1.13). Catalysed by 5-methyltetrahydrofolate--homocysteine methyltransferase: LPB072_01245.
* L-Selenomethionine => Methaneselenol. L-Selenomethionine + H2O <=> Methaneselenol + Ammonia + 2-Oxobutanoate (R04770, EC 4.4.1.11). Catalysed by methionine-gamma-lyase: LPB072_01595, LPB072_02515.
* L-Selenomethionine => Selenomethionyl-tRNA(Met). ATP + L-Selenomethionine + tRNA(Met) <=> AMP + Diphosphate + Selenomethionyl-tRNA(Met) (R04773, EC 6.1.1.10). Catalysed by methionyl-tRNA synthetase: LPB072_03980.
* Selenite => Hydrogen selenide. Hydrogen selenide + 3 NADP+ + 3 H2O <=> Selenite + 3 NADPH + 5 H+ (R03596, EC 1.8.1.9). Catalysed by thioredoxin reductase (NADPH): LPB072_05665, LPB072_10225.
* Methylselenic acid => Methaneselenol. 2 NADPH + 2 H+ + Methylselenic acid <=> 2 NADP+ + 2 H2O + Methaneselenol (R09372, EC 1.8.1.9). Catalysed by thioredoxin reductase (NADPH): LPB072_05665, LPB072_10225.

Name of this pathway: Selenocompound metabolism - Hydrogenophaga crassostreae
KEGG pathway hyl00450
Class: Metabolism > Metabolism of other amino acids
